Gut microbiome atlas model msp_0124: Phenylpropanoid biosynthesis
Organism: Candidatus Cibiobacter qucibialis (metagenomic species pangenome msp_0124)
7 reactions.
The model file names no subsystems; reactions are grouped by the subsystem or pathway that their identifiers have in BiGG, VMH, KEGG or MetaCyc, so a group may be only a fragment of its pathway.

reaction | equation | compartment | EC | gene rule | PMID
rxn01427: 3,4-Dihydroxy-trans-cinnamate:CoA ligase (AMP-forming) | ATP + CoA + H+ + Caffeate => PPi + AMP + Caffeoyl-CoA | cytosol | 6.2.1.12 | - | -
rxn01571: Ferulate:CoA ligase (AMP-forming) | ATP + CoA + H+ + Ferulate => PPi + AMP + Feruloyl-CoA | cytosol | 6.2.1.12 | - | -
rxn01590: Sinapate:CoA ligase (AMP-forming) | ATP + CoA + H+ + Sinapate => PPi + AMP + Sinapoyl-CoA | cytosol | 6.2.1.12 | - | -
rxn04432: S-adenosyl-L-methionine:caffeoyl-CoA 3-O-methyltransferase | S-Adenosyl-L-methionine + 5-Hydroxyferuloyl-CoA <=> S-Adenosyl-homocysteine + H+ + Sinapoyl-CoA | cytosol | 2.1.1.104 | - | -
rxn01613: trans-Cinnamate:CoA ligase (AMP-forming) | ATP + CoA + H+ + (E)-Cinnamate => PPi + AMP + Cinnamoyl-CoA | cytosol | 6.2.1.12 | - | -
rxn03402: beta-D-Glucosyl-2-coumarinate glucohydrolase | H2O + beta-D-Glucosyl-2-coumarinate => D-Glucose + 2-Coumarinate | cytosol | 3.2.1.21 | - | -
rxn04437: 4-coumarate:CoA ligase (AMP-forming) | ATP + CoA + H+ + 5-Hydroxyferulate => PPi + AMP + 5-Hydroxyferuloyl-CoA | cytosol | 6.2.1.12 | - | -